Organism: Capsicum annuum
Source: MapMan bin assignment (PLAZA 5.0)

Genes assigned to this bin (2):
- CAN.G790.50
- CAN.G1633.3

MapMan bin: Protein homeostasis > ubiquitin-proteasome system > 26S proteasome > 19S regulatory particle > ATPase components > regulatory component RPT1
Identifier: 19.2.5.2.1.1
Parent bin: Protein homeostasis > ubiquitin-proteasome system > 26S proteasome > 19S regulatory particle > ATPase components
